NAD(+) biosynthesis in Megasphaera micronuciformis F0359

Class: Cofactor biosynthesis. Proteins placed by automatic annotation (unreviewed entries).

Sub-pathway: nicotinate D-ribonucleotide from nicotinate
Step 1 of 1: nicotinate phosphoribosyltransferase (EC 6.3.4.21). Genes: pncB (HMPREF9429_01574, E2ZDR9)
  5-phospho-alpha-D-ribose 1-diphosphate + nicotinate + ATP + H2O = nicotinate beta-D-ribonucleotide + ADP + phosphate + diphosphate [RHEA:36163]

Sub-pathway: deamido-NAD(+) from nicotinate D-ribonucleotide
Step 1 of 1: nicotinate-nucleotide adenylyltransferase (EC 2.7.7.18). Genes: nadD (HMPREF9429_01317, E2ZCE5)
  nicotinate beta-D-ribonucleotide + ATP + H(+) = deamido-NAD(+) + diphosphate [RHEA:22860]

Sub-pathway: NAD(+) from deamido-NAD(+) (L-Gln route)
Step 1 of 1: NAD(+) synthase (glutamine-hydrolyzing) (EC 6.3.5.1). Genes: nadE (HMPREF9429_01281, E2ZCA9)
  deamido-NAD(+) + L-glutamine + ATP + H2O = L-glutamate + AMP + diphosphate + NAD(+) + H(+) [RHEA:24384]
